Pathway: Methane metabolism - Aurantimicrobium photophilum
KEGG pathway aum00680
Organism: Aurantimicrobium photophilum (Prokaryotes > Bacteria > Actinomycetota > Aurantimicrobium)
Genes are placed on KEGG's reference pathway by orthology. The organism may not use every step.
Class: Metabolism > Energy metabolism

Serine biosynthesis, glycerate-3P => serine (module M00020, complete in this genome)
1. 3-Phospho-D-glycerate => 3-Phosphonooxypyruvate. 3-Phospho-D-glycerate + NAD+ <=> 3-Phosphonooxypyruvate + NADH + H+ (R01513, EC 1.1.1.95). Catalysed by D-3-phosphoglycerate dehydrogenase / 2-oxoglutarate reductase: AURMO_00568.
2. 3-Phosphonooxypyruvate => O-Phospho-L-serine. O-Phospho-L-serine + 2-Oxoglutarate <=> 3-Phosphonooxypyruvate + L-Glutamate (R04173, EC 2.6.1.52). Catalysed by phosphoserine aminotransferase: AURMO_01419.
3. O-Phospho-L-serine => L-Serine. O-Phospho-L-serine + H2O <=> L-Serine + Orthophosphate (R00582, EC 3.1.3.3). Catalysed by phosphoserine phosphatase: AURMO_00892.

Formaldehyde assimilation, ribulose monophosphate pathway (module M00345, partly present)
1. D-Ribulose 5-phosphate + Formaldehyde => D-arabino-Hex-3-ulose 6-phosphate. Reaction R05338. No gene is listed for this step.
2. D-arabino-Hex-3-ulose 6-phosphate => D-Fructose 6-phosphate. Reaction R05339. No gene is listed for this step.
3. D-Fructose 6-phosphate => D-Fructose 1,6-bisphosphate. ATP + D-Fructose 6-phosphate <=> ADP + D-Fructose 1,6-bisphosphate (R00756, EC 2.7.1.11). Catalysed by ATP-dependent phosphofructokinase / diphosphate-dependent phosphofructokinase: AURMO_01293.
4. D-Fructose 1,6-bisphosphate <=> D-Glyceraldehyde 3-phosphate. D-Fructose 1,6-bisphosphate <=> Glycerone phosphate + D-Glyceraldehyde 3-phosphate (R01068, EC 4.1.2.13). Catalysed by fructose-bisphosphate aldolase, class II: AURMO_01249.

Further reactions
  Glycine => L-Serine. 5,10-Methylenetetrahydrofolate + Glycine + H2O <=> Tetrahydrofolate + L-Serine (R00945, EC 2.1.2.1). Catalysed by glycine hydroxymethyltransferase: AURMO_01464.
  2-Phospho-D-glycerate <=> Phosphoenolpyruvate. 2-Phospho-D-glycerate <=> Phosphoenolpyruvate + H2O (R00658, EC 4.2.1.11). Catalysed by enolase 1/2/3: AURMO_01334.
  Acetate <=> Acetyl-CoA. ATP + Acetate + CoA <=> AMP + Diphosphate + Acetyl-CoA (R00235, EC 6.2.1.1). Catalysed by acetyl-CoA synthetase: AURMO_00315.
  D-Fructose 1,6-bisphosphate => D-Fructose 6-phosphate. D-Fructose 1,6-bisphosphate + H2O <=> D-Fructose 6-phosphate + Orthophosphate (R00762, EC 3.1.3.11). Catalysed by fructose-1,6-bisphosphatase II: AURMO_01248.
  L-Serine => 5,10-Methylenetetrahydromethanopterin. L-Serine + 5,6,7,8-Tetrahydromethanopterin <=> 5,10-Methylenetetrahydromethanopterin + Glycine + H2O (R09099, EC 2.1.2.1). Catalysed by glycine hydroxymethyltransferase: AURMO_01464.
  2-Phospho-D-glycerate <=> 3-Phospho-D-glycerate (R01518, EC 5.4.2.11). Catalysed by 2,3-bisphosphoglycerate-dependent phosphoglycerate mutase: AURMO_01440.
  Pyruvate => Phosphoenolpyruvate. ATP + Pyruvate + H2O <=> AMP + Phosphoenolpyruvate + Orthophosphate (R00199, EC 2.7.9.2). Catalysed by pyruvate, water dikinase: AURMO_01304, AURMO_01305.

Modules complete in this genome
  Serine biosynthesis, glycerate-3P => serine (M00020)
